Epigenetic regulation by WDR5-containing histone modifying complexes

Organism: Mus musculus
Source: Reactome R-MMU-9917777

Inferred computationally, by protein orthology, from the curated human pathway; names of forms and residue numbers follow that pathway's proteins.

PMID: 24368734, 25998713, 29385767, 19703992, 23470558, 22158900, 34440566, 23508102, 18840606, 31128216, 17500065, 27257261, 19556245, 24081332

Part of: Epigenetic regulation of gene expression
Child pathways:
- Epigenetic regulation of gene expression by MLL3 and MLL4 complexes
- Formation of WDR5-containing histone-modifying complexes

Members (sub-pathways included) (85): Abl1, Akap8l, Ash2l, Bod1l, Cxxc1, Dr1, Gps2, H2ab1, H2ab2, H2ab3, H2ac1, H2ac10, H2ac11, H2ac12, H2ac13, H2ac15, H2ac20, H2ac22, H2ac23, H2ac4, H2ac6, H2ac7, H2ac8, H2aj, H2ax, H2az2, H2bc1, H2bc12, H2bc18, H2bc21, H2bc22, H2bc26, H2bc27, H2bc3, H2bc4, H2bc7, H2bc9, H3-3a, H3c1, H3c2, H4c1, Hcfc1, Hcfc2, Hdac3, Hist1h2ap, Hist2h2aa1, Kansl1, Kansl2, Kansl3, Kat14, Kat2a, Kat2b, Kat8, Kdm6a, Kmt2a, Kmt2b, Kmt2c, Kmt2d, Mbip, Mcrs1, Men1, Ncoa6, Ncor1, Ncor2, Ogt, Pagr1a, Paxip1, Phf20, Phf20l1, Pparg, Psip1, Rbbp5, Rxra, Setd1a, Setd1b, Sgf29, Tada2a, Tada3, Tasp1, Tbl1x, Tbl1xr1, Wdr5, Wdr82, Yeats2, Zzz3